One subsystem of Gut microbiome atlas model msp_0636, a genome-scale metabolic model of Alistipes [Bacteroidales] bacterium 55 9 (metagenomic species pangenome msp_0636): 5 reactions.
The model file names no subsystems; reactions are grouped by the subsystem or pathway that their identifiers have in BiGG, VMH, KEGG or MetaCyc, so a group may be only a fragment of its pathway.

reaction | equation | compartment | EC | gene rule | PMID
Carbonic acid hydro-lyase | H+ + H2CO3 <-> H2O + CO2 | cytosol | 4.2.1.1 | - | -
Ammonia:(acceptor) oxidoreductase | NADH + 2 H+ + Hydroxylamine -> H2O + NAD + NH3 | cytosol | 1.7.1.10, 1.7.99.1 | - | -
ATP:carbamate phosphotransferase | ADP + Carbamoylphosphate -> ATP + H+ + Carbamate | cytosol | 2.7.2.2 | - | -
reduced ferredoxin:dinitrogen oxidoreductase (ATP-hydrolysing) | 16 H2O + 16 ATP + N2 + 8 Reducedferredoxin <-> 16 ADP + 16 Phosphate + 2 NH3 + 6 H+ + 8 Oxidizedferredoxin + H2 | cytosol | 1.18.6.1 | - | -
ethylnitronate:oxygen 2-oxidoreductase (nitrite-forming) | O2 + FMNH2 + Ethylnitronate -> H2O + FMN + Acetaldehyde + Nitrite | cytosol | 1.13.12.16 | - | -

Subsystem: Nitrogen metabolism